Organism: Sinorhizobium fredii NGR234. Proteins placed by automatic annotation (unreviewed entries).

Sub-pathway: 5-phospho-alpha-D-ribose 1-diphosphate from D-ribose 5-phosphate (route I)
Step 1 of 1: ribose-phosphate diphosphokinase (EC 2.7.6.1). Genes: prsA (NGR_c22970, C3MFJ9)
  D-ribose 5-phosphate + ATP = 5-phospho-alpha-D-ribose 1-diphosphate + AMP + H(+) [RHEA:15609]

Sub-pathway: 5-phospho-alpha-D-ribose 1-diphosphate from D-ribose 5-phosphate (route II)
Step 3 of 3: ribose 1,5-bisphosphate phosphokinase (EC 2.7.4.23). Genes: phnN (NGR_b13280, C3KRS1)
  alpha-D-ribose 1,5-bisphosphate + ATP = 5-phospho-alpha-D-ribose 1-diphosphate + ADP [RHEA:20109]

Pathway: 5-phospho-alpha-D-ribose 1-diphosphate biosynthesis (metabolic intermediate biosynthesis) in Sinorhizobium fredii NGR234.
